Organism: Utricularia gibba
Source: PlantRegMap
Method: promoter scan with the factor's binding motif, no further support

Genes with the motif in their promoter (376):
Scf00287.g14705, Scf00066.g6582, Scf03574.g26256, Scf00296.g14913, Scf00847.g22225, Scf01683.g25231, Scf01226.g24226, Scf02420.g25841, Scf01838.g25414, Scf00105.g8709, Scf00074.g6976, Scf00982.g23104, Scf00954.g22936, Scf00440.g17716, Scf00325.g15511, Scf00106.g8765, Scf01535.g25015, Scf00075.g7053, Scf00040.g4643, Scf00269.g14253, Scf00112.g9073, Scf00458.g18032, Scf00001.g65, Scf00007.g1221, Scf00431.g17541,
Scf00555.g19396, Scf00489.g18528, Scf00588.g19809, Scf00013.g1979, Scf00323.g15473, Scf01821.g25392, Scf00110.g8956, Scf00483.g18411, Scf00096.g8237, Scf00032.g4012, Scf00082.g7459, Scf00052.g5618, Scf00483.g18396, Scf00046.g5193, Scf00028.g3593, Scf00095.g8190, Scf00912.g22675, Scf00954.g22937, Scf04268.g26416, Scf00042.g4842, Scf04073.g26362, Scf00299.g14980, Scf01269.g24360, Scf00680.g20744, Scf00160.g11016,
Scf00373.g16497, Scf00069.g6721, ctg37279.g28013, Scf00023.g3133, Scf00271.g14308, Scf03313.g26189, Scf00015.g2213, Scf00697.g20911, Scf00363.g16304, Scf00495.g18615, Scf00511.g18823, Scf00174.g11514, Scf00004.g762, Scf00106.g8749, Scf02292.g25765, Scf00723.g21154, Scf00454.g17959, Scf00005.g992, Scf00907.g22637, Scf00147.g10512, Scf00203.g12445, Scf00078.g7230, Scf00650.g20465, Scf00124.g9638, Scf00001.g160,
Scf00946.g22877, Scf00054.g5792, Scf01010.g23238, Scf00851.g22257, Scf00012.g1838, Scf00072.g6909, Scf00640.g20352, Scf00288.g14735, Scf00908.g22644, Scf00422.g17394, Scf00336.g15728, Scf00123.g9592, Scf00058.g6069, Scf01392.g24688, Scf03636.g26264, Scf00012.g1939, Scf00099.g8401, Scf02898.g26053, Scf00276.g14411, Scf00902.g22609, Scf00023.g3082, Scf00004.g827, Scf00019.g2697, Scf00683.g20774, Scf02852.g26036,
Scf00021.g2885, Scf04268.g26417, Scf00035.g4254, Scf00639.g20338, Scf01140.g23901, Scf00603.g19994, Scf00351.g16069, Scf00108.g8868, ctg43287.g28155, Scf00147.g10511, Scf00411.g17202, Scf00110.g8953, Scf01680.g25225, Scf00018.g2599, Scf00089.g7843, Scf00012.g1894, Scf00004.g853, Scf00279.g14501, Scf00124.g9658, Scf00007.g1220, Scf00350.g16038, Scf00364.g16328, Scf00057.g5991, Scf02857.g26039, Scf02403.g25834,
Scf00975.g23055, Scf00271.g14309, Scf00175.g11551, Scf00037.g4416, Scf00003.g697, Scf02150.g25685, Scf00238.g13522, Scf00603.g19993, Scf00663.g20612, Scf00091.g7962, Scf00348.g15975, Scf01061.g23520, Scf00557.g19429, Scf00347.g15963, Scf00112.g9033, Scf00868.g22367, Scf00004.g903, Scf00121.g9508, Scf01092.g23678, Scf00110.g8976, Scf04362.g26438, ctg12369.g26827, Scf00077.g7149, Scf00205.g12523, Scf00988.g23143,
Scf00218.g12951, Scf00577.g19697, Scf00284.g14641, Scf00204.g12485, Scf00143.g10370, Scf00001.g95, Scf00061.g6248, Scf00014.g2069, Scf00054.g5759, Scf00219.g12964, Scf00166.g11276, Scf00570.g19584, Scf02872.g26048, Scf00040.g4676, Scf00690.g20835, Scf00186.g11850, Scf00513.g18866, Scf01032.g23366, Scf00205.g12505, Scf00085.g7656, Scf00084.g7620, Scf00087.g7770, ctg19581.g27339, Scf00154.g10798, Scf00124.g9626,
Scf00362.g16299, Scf00086.g7716, Scf01535.g25014, Scf00244.g13635, Scf00594.g19882, Scf00132.g10003, Scf00488.g18497, Scf00305.g15114, Scf00149.g10621, Scf00017.g2514, Scf00331.g15626, Scf00104.g8681, Scf00078.g7260, Scf00839.g22146, Scf01269.g24361, Scf00373.g16495, Scf00002.g432, Scf01203.g24152, Scf00280.g14532, Scf00350.g16020, ctg16467.g27134, Scf00115.g9175, Scf00021.g2930, Scf00077.g7156, Scf00125.g9685,
Scf01686.g25234, Scf00258.g13980, Scf00135.g10114, Scf00038.g4462, Scf00066.g6566, Scf00067.g6609, Scf00003.g655, Scf00300.g15002, Scf00253.g13851, Scf00643.g20394, Scf00350.g16021, Scf00351.g16061, Scf00444.g17777, Scf01577.g25083, Scf00107.g8819, Scf00005.g982, ctg42020.g28129, Scf00221.g13001, Scf00133.g10009, Scf00063.g6354, Scf01237.g24264, Scf00297.g14967, Scf00227.g13166, Scf00864.g22337, Scf01784.g25345,
Scf02236.g25730, Scf00050.g5484, Scf00162.g11115, Scf00040.g4634, Scf00064.g6455, Scf00363.g16303, Scf01787.g25349, ctg49726.g28283, Scf00153.g10741, Scf00340.g15828, Scf00199.g12321, Scf00049.g5376, Scf00066.g6547, Scf00319.g15389, ctg21344.g27432, Scf00526.g19027, Scf00486.g18466, Scf00390.g16823, Scf01546.g25033, Scf00203.g12422, Scf00013.g1942, Scf02126.g25668, Scf01177.g24054, Scf01637.g25166, Scf00710.g21039,
Scf00353.g16100, Scf01965.g25534, Scf00089.g7882, Scf00478.g18306, Scf00502.g18701, Scf00434.g17626, Scf00005.g1003, Scf00739.g21310, Scf00318.g15362, Scf00140.g10284, Scf02431.g25844, Scf00019.g2662, Scf00044.g5044, Scf00016.g2295, Scf00011.g1742, Scf00017.g2480, Scf02709.g25981, Scf00362.g16300, Scf00072.g6870, Scf00055.g5801, Scf00353.g16095, Scf01777.g25338, Scf00064.g6456, Scf00044.g5002, Scf01260.g24334,
Scf00133.g10023, Scf00087.g7771, Scf00454.g17960, Scf00265.g14140, Scf00358.g16214, Scf00556.g19419, Scf00331.g15647, Scf00639.g20339, Scf00045.g5095, Scf00105.g8710, Scf00900.g22598, Scf00003.g696, Scf00110.g8957, Scf00639.g20335, Scf00221.g13000, Scf00785.g21735, Scf00118.g9336, Scf00094.g8165, Scf00535.g19144, Scf00080.g7337, Scf00133.g10010, Scf00147.g10526, Scf00101.g8475, ctg12896.g26873, Scf00180.g11705,
Scf00301.g15029, Scf00018.g2591, Scf00116.g9235, Scf00207.g12575, Scf00139.g10244, Scf00097.g8306, Scf01061.g23519, Scf00475.g18278, Scf03615.g26261, Scf00055.g5850, Scf00042.g4843, Scf00124.g9639, Scf00020.g2787, ctg12124.g26804, Scf00606.g20012, Scf01720.g25275, Scf03326.g26193, Scf00055.g5800, Scf00044.g5038, Scf01403.g24728, Scf00389.g16794, Scf00242.g13591, Scf01318.g24496, Scf00849.g22239, Scf00021.g2919,
Scf00865.g22346, ctg11293.g26721, Scf00018.g2592, Scf00876.g22421, Scf00023.g3120, Scf00074.g6996, Scf00050.g5474, Scf00001.g319, Scf00030.g3779, Scf00365.g16340, ctg42677.g28146, Scf00033.g4078, Scf00153.g10766, Scf02084.g25630, Scf00323.g15472, Scf00030.g3778, Scf02116.g25661, Scf00016.g2294, Scf00674.g20705, Scf00565.g19525, Scf00736.g21285, Scf00858.g22291, Scf00038.g4479, Scf00242.g13586, Scf00517.g18920,
Scf00908.g22646, Scf00069.g6761, Scf00131.g9925, Scf00083.g7538, ctg25177.g27602, Scf00002.g410, Scf00011.g1741, Scf00718.g21103, Scf01502.g24949, Scf00005.g986, Scf00168.g11344, Scf00325.g15515, Scf00020.g2802, Scf00016.g2321, Scf01401.g24721, Scf00218.g12925, Scf00211.g12704, Scf00055.g5807, Scf02033.g25581, Scf01026.g23337, Scf00116.g9258, Scf00088.g7791, Scf00253.g13850, Scf00221.g13029, Scf00009.g1521,
Scf00177.g11564

Regulon: Scf00038.g4513 targets
